Methane metabolism - Olsenella uli
KEGG pathway ols00680
Organism: Olsenella uli (Prokaryotes > Bacteria > Actinomycetota > Olsenella)
Genes are placed on KEGG's reference pathway by orthology. The organism may not use every step.
Class: Metabolism > Energy metabolism

[Serine biosynthesis, glycerate-3P => serine (module M00020, partly present)]
1) 3-Phospho-D-glycerate => 3-Phosphonooxypyruvate. 3-Phospho-D-glycerate + NAD+ <=> 3-Phosphonooxypyruvate + NADH + H+ (R01513, EC 1.1.1.95). Catalysed by D-3-phosphoglycerate dehydrogenase / 2-oxoglutarate reductase: Olsu_0716.
2) 3-Phosphonooxypyruvate => O-Phospho-L-serine. O-Phospho-L-serine + 2-Oxoglutarate <=> 3-Phosphonooxypyruvate + L-Glutamate (R04173, EC 2.6.1.52). Catalysed by phosphoserine aminotransferase: Olsu_0717.
3) O-Phospho-L-serine => L-Serine. Reaction R00582. No gene is listed for this step.

[Formaldehyde assimilation, ribulose monophosphate pathway (module M00345, partly present)]
1) D-Ribulose 5-phosphate + Formaldehyde => D-arabino-Hex-3-ulose 6-phosphate. Reaction R05338. No gene is listed for this step.
2) D-arabino-Hex-3-ulose 6-phosphate => D-Fructose 6-phosphate. Reaction R05339. No gene is listed for this step.
3) D-Fructose 6-phosphate => D-Fructose 1,6-bisphosphate. ATP + D-Fructose 6-phosphate <=> ADP + D-Fructose 1,6-bisphosphate (R00756, EC 2.7.1.11). Catalysed by ATP-dependent phosphofructokinase / diphosphate-dependent phosphofructokinase: Olsu_0493, Olsu_1178.
4) D-Fructose 1,6-bisphosphate <=> D-Glyceraldehyde 3-phosphate. D-Fructose 1,6-bisphosphate <=> Glycerone phosphate + D-Glyceraldehyde 3-phosphate (R01068, EC 4.1.2.13). Catalysed by fructose-bisphosphate aldolase, class II: Olsu_0682, Olsu_0112, Olsu_0063, Olsu_0672.

[Further reactions]
  2-Phospho-D-glycerate <=> Phosphoenolpyruvate. 2-Phospho-D-glycerate <=> Phosphoenolpyruvate + H2O (R00658, EC 4.2.1.11). Catalysed by enolase 1/2/3: Olsu_0361.
  Phosphoenolpyruvate => Oxaloacetate. Orthophosphate + Oxaloacetate <=> H2O + Phosphoenolpyruvate + CO2 (R00345, EC 4.1.1.31). Catalysed by phosphoenolpyruvate carboxylase: Olsu_1361.
  Acetate <=> Acetyl phosphate. ATP + Acetate <=> ADP + Acetyl phosphate (R00315, EC 2.7.2.1). Catalysed by acetate kinase: Olsu_0816.
  Acetyl phosphate <=> Acetyl-CoA. Acetyl-CoA + Orthophosphate <=> CoA + Acetyl phosphate (R00230, EC 2.3.1.8). Catalysed by phosphate acetyltransferase: Olsu_0827, Olsu_1014, Olsu_0526.
  (2R)-3-Sulfolactate => 3-Sulfopyruvate. (2R)-3-Sulfolactate + NAD+ <=> 3-Sulfopyruvate + NADH + H+ (R07136, EC 1.1.1.337). Catalysed by L-2-hydroxycarboxylate dehydrogenase (NAD+): Olsu_0270.
  D-Fructose 1,6-bisphosphate => D-Fructose 6-phosphate. D-Fructose 1,6-bisphosphate + H2O <=> D-Fructose 6-phosphate + Orthophosphate (R00762, EC 3.1.3.11). Catalysed by fructose-1,6-bisphosphatase III: Olsu_1042.
  2-Phospho-D-glycerate <=> 3-Phospho-D-glycerate (R01518, EC 5.4.2.11). Catalysed by 2,3-bisphosphoglycerate-dependent phosphoglycerate mutase: Olsu_0244.
